Aeromonas_bestiarum_S14_bc14_testmultiplegenomes (TheMEMOLab/SalmonMicrobialGenomeAtlas_SMGA): NAD metabolism
Organism: Aeromonas bestiarum
21 reactions and 21 genes.

reaction | equation | compartment | EC | gene rule | PMID
L-aspartate oxidase | L-aspartate + H2O + O2 -> Hydrogen peroxide + Ammonium + Oxaloacetate | cytosol | 1.4.3.16, 1.4.3.2 | Aeromonas_bestiarum_S14_bc14__testmultiplegenomes.RAST.CDS.1328 | -
L-aspartate oxidase | L-aspartate + Fumarate -> H+ + Iminoaspartate + Succinate | cytosol | 1.5.99 | - | -
quinolinate synthase | Dihydroxyacetone phosphate + Iminoaspartate -> 2 H2O + phosphate + quinolinate(2-) | cytosol | 2.5.1.72 | Aeromonas_bestiarum_S14_bc14__testmultiplegenomes.RAST.CDS.4375 | -
Nicotinate-Nucleotide Diphosphorylase (Carboxylating) | 2 H+ + 5-Phospho-alpha-D-ribose 1-diphosphate + quinolinate(2-) -> CO2 + Nicotinate D-ribonucleotide + Diphosphate | cytosol | 2.4.2.19 | Aeromonas_bestiarum_S14_bc14__testmultiplegenomes.RAST.CDS.78 | -
Nicotinate-Nucleotide Adenylyltransferase | ATP + H+ + Nicotinate D-ribonucleotide -> Deamino-NAD+ + Diphosphate | cytosol | 2.7.7.1, 2.7.7.18 | Aeromonas_bestiarum_S14_bc14__testmultiplegenomes.RAST.CDS.3981 | -
NAD synthase (nh3) | ATP + Deamino-NAD+ + Ammonium -> AMP + H+ + NAD+ + Diphosphate | cytosol | 6.3.1.5, 6.3.5.1 | Aeromonas_bestiarum_S14_bc14__testmultiplegenomes.RAST.CDS.1228 | -
Nicotinate-nucleotide dimethylbenzimidazole phosphoribosyltransferase | 5,6-Dimethylbenzimidazole + Nicotinate D-ribonucleotide -> N1-(5-Phospho-alpha-D-ribosyl)-5,6-dimethylbenzimidazole + H+ + Nicotinate | cytosol | 2.4.2.21 | - | -
nicotinic acid mononucleotide pyrophosphorylase | ATP + H2O + Nicotinate + 5-Phospho-alpha-D-ribose 1-diphosphate -> ADP + Nicotinate D-ribonucleotide + phosphate + Diphosphate | cytosol | 6.3.4.21 | Aeromonas_bestiarum_S14_bc14__testmultiplegenomes.RAST.CDS.431 | -
Nicotinate D-Ribonucleotide Phosphohydrolase | H2O + Nicotinate D-ribonucleotide -> Nicotinate D-ribonucleoside + phosphate | cytosol | 3.1.3.-, 3.1.3.5 | Aeromonas_bestiarum_S14_bc14__testmultiplegenomes.RAST.CDS.1362 or (Aeromonas_bestiarum_S14_bc14__testmultiplegenomes.RAST.CDS.3890 or Aeromonas_bestiarum_S14_bc14__testmultiplegenomes.RAST.CDS.1548 or Aeromonas_bestiarum_S14_bc14__testmultiplegenomes.RAST.CDS.3108) or (Aeromonas_bestiarum_S14_bc14__testmultiplegenomes.RAST.CDS.516 or Aeromonas_bestiarum_S14_bc14__testmultiplegenomes.RAST.CDS.1362 or Aeromonas_bestiarum_S14_bc14__testmultiplegenomes.RAST.CDS.3559) | -
nucleotide phosphatase | H+ + Nicotinate + alpha-D-Ribose 1-phosphate <-> Nicotinate D-ribonucleoside + phosphate | cytosol | 2.4.2.1 | Aeromonas_bestiarum_S14_bc14__testmultiplegenomes.RAST.CDS.3741 or Aeromonas_bestiarum_S14_bc14__testmultiplegenomes.RAST.CDS.4429 | -
Nicotinamide-D-Ribonucleotide Amidohydrolase | H2O + NMN <-> Ammonium + Nicotinate D-ribonucleotide | cytosol | - | Aeromonas_bestiarum_S14_bc14__testmultiplegenomes.RAST.CDS.4458 | -
NAPRTase | H+ + Nicotinate + 5-Phospho-alpha-D-ribose 1-diphosphate -> Nicotinate D-ribonucleotide + Diphosphate | cytosol | 2.4.2.11 | Aeromonas_bestiarum_S14_bc14__testmultiplegenomes.RAST.CDS.431 | -
L-aspartate oxidase | L-aspartate + O2 -> Hydrogen peroxide + H+ + Iminoaspartate | cytosol | 1.4.3.16 | Aeromonas_bestiarum_S14_bc14__testmultiplegenomes.RAST.CDS.1328 | -
NAD diphosphatase | H2O + NAD+ -> AMP + 2 H+ + NMN | cytosol | 3.6.1.22, 3.6.1.9 | Aeromonas_bestiarum_S14_bc14__testmultiplegenomes.RAST.CDS.1312 | -
nicotinamide-nucleotide adenylyltransferase | ATP + H+ + NMN -> NAD+ + Diphosphate | cytosol | 2.7.7.1, 2.7.7.18 | Aeromonas_bestiarum_S14_bc14__testmultiplegenomes.RAST.CDS.3981 | -
NAD Kinase | ATP + NAD+ -> ADP + H+ + NADP+ | cytosol | 2.7.1.23 | Aeromonas_bestiarum_S14_bc14__testmultiplegenomes.RAST.CDS.3713 | -
NAD kinase (dTTP) | dTTP + NAD+ -> dTDP + H+ + NADP+ | cytosol | 2.7.1.23 | Aeromonas_bestiarum_S14_bc14__testmultiplegenomes.RAST.CDS.3713 | -
Purine-Nucleoside Phosphorylase | phosphate + N-Ribosylnicotinamide <-> H+ + Nicotinamide + alpha-D-Ribose 1-phosphate | cytosol | 2.4.2, 2.4.2.1 | (Aeromonas_bestiarum_S14_bc14__testmultiplegenomes.RAST.CDS.4429 or Aeromonas_bestiarum_S14_bc14__testmultiplegenomes.RAST.CDS.3741) or Aeromonas_bestiarum_S14_bc14__testmultiplegenomes.RAST.CDS.3895 | -
nicotinamidase | H2O + Nicotinamide -> Nicotinate + Ammonium | cytosol | 3.5.1.19 | Aeromonas_bestiarum_S14_bc14__testmultiplegenomes.RAST.CDS.430 | -
NAD(P) transhydrogenase (B-specific) | NAD+ + NADPH <-> NADH + NADP+ | cytosol | - | Aeromonas_bestiarum_S14_bc14__testmultiplegenomes.RAST.CDS.328 or Aeromonas_bestiarum_S14_bc14__testmultiplegenomes.RAST.CDS.328 or Aeromonas_bestiarum_S14_bc14__testmultiplegenomes.RAST.CDS.327 | -
NAD(P) transhydrogenase | 2 H+ [extracellular space] + NADH [cytosol] + NADP+ [cytosol] -> 2 H+ [cytosol] + NAD+ [cytosol] + NADPH [cytosol] | several | 1.6.1.1 | Aeromonas_bestiarum_S14_bc14__testmultiplegenomes.RAST.CDS.328 or Aeromonas_bestiarum_S14_bc14__testmultiplegenomes.RAST.CDS.327 or Aeromonas_bestiarum_S14_bc14__testmultiplegenomes.RAST.CDS.328 | -